Glutathione metabolism in Prolixibacter bellariivorans

Class: Sulfur metabolism. Proteins placed by automatic annotation (unreviewed entries).

Member: gamma-glutamyltransferase (EC 2.3.2.2); glutathione gamma-glutamate hydrolase (EC 3.4.19.13). Genes: ggt (PbJCM13498_36130, A0A5M4B3N4)
  an N-terminal (5-L-glutamyl)-[peptide] + an alpha-amino acid = 5-L-glutamyl amino acid + an N-terminal L-alpha-aminoacyl-[peptide] [RHEA:23904]
  glutathione + H2O = L-cysteinylglycine + L-glutamate [RHEA:28807]
  an S-substituted glutathione + H2O = an S-substituted L-cysteinylglycine + L-glutamate [RHEA:59468]
